Organism: Brachypodium distachyon
Source: MapMan bin assignment (PLAZA 5.0)

Proteome (118):
Bradi1g27095, Bradi1g44881, Bradi1g47502, Bradi2g34440, Bradi3g19681, LOC100820930, LOC100821238, LOC100821379, LOC100822633, LOC100822639, LOC100822846, LOC100823288, LOC100823401, LOC100823569, LOC100823942, LOC100824102, LOC100824364, LOC100824864, LOC100824924, LOC100825017, LOC100825205, LOC100826008, LOC100826075, LOC100826139, LOC100826448,
LOC100826639, LOC100827072, LOC100827493, LOC100827860, LOC100828339, LOC100828513, LOC100828943, LOC100829357, LOC100829607, LOC100829822, LOC100829924, LOC100830340, LOC100830392, LOC100830442, LOC100830457, LOC100830511, LOC100831315, LOC100831339, LOC100831650, LOC100832221, LOC100832242, LOC100833119, LOC100833190, LOC100833661, LOC100833754,
LOC100834080, LOC100834832, LOC100835084, LOC100835137, LOC100835265, LOC100835745, LOC100835896, LOC100836076, LOC100836469, LOC100837015, LOC100837098, LOC100837381, LOC100837622, LOC100837803, LOC100838292, LOC100838317, LOC100838587, LOC100838792, LOC100838831, LOC100838935, LOC100839013, LOC100839063, LOC100839094, LOC100839242, LOC100839364,
LOC100839369, LOC100839469, LOC100839514, LOC100839660, LOC100839722, LOC100839822, LOC100840028, LOC100840282, LOC100840309, LOC100840421, LOC100840552, LOC100840616, LOC100840807, LOC100840812, LOC100841041, LOC100842116, LOC100842261, LOC100843101, LOC100843393, LOC100843642, LOC100843702, LOC100843714, LOC100843847, LOC100843853, LOC100844347,
LOC100844501, LOC100844931, LOC100844972, LOC100845011, LOC100845116, LOC100845317, LOC100845456, LOC100845636, LOC100845883, LOC100846076, LOC100846133, LOC100846400, LOC100846452, LOC100846456, LOC104581254, LOC104581783, LOC104582565, LOC104583534

Processome (42):
LOC100838203, LOC100832516, LOC100833497, Bradi1g47490, LOC100839587, LOC100838239, LOC100838821, LOC100846236, LOC100834623, LOC100829536, LOC100832812, LOC100838384, LOC100828769, LOC100825625, LOC100834313, LOC100843947, LOC100831318, LOC100844442, LOC100830935, LOC100846580, LOC100825110, LOC100833212, LOC100830549, LOC100844203, LOC100842829,
LOC100835245, LOC100841634, LOC100833727, LOC104583519, LOC100843279, LOC100830205, LOC100826654, Bradi2g61273, LOC100834982, LOC100829322, LOC100843754, LOC100822652, LOC100839231, LOC100822687, Bradi1g18120, LOC100836287, LOC100831003

MapMan bin: Protein biosynthesis > ribosome biogenesis > large ribosomal subunit (LSU)
Identifier: 17.1.2
Parent bin: Protein biosynthesis > ribosome biogenesis
Child terms with annotated genes: Protein biosynthesis > ribosome biogenesis > large ribosomal subunit (LSU) > LSU proteome (118); Protein biosynthesis > ribosome biogenesis > large ribosomal subunit (LSU) > LSU processome (42)
